DNA replication in Prosthecobacter fusiformis

Class: Genetic information processing. Proteins placed by automatic annotation (unreviewed entries).

Member: ribonucleoside-diphosphate reductase (EC 1.17.4.1). Genes: EI77_01090 (A0A4R7SRA0), EI77_01089 (A0A4R7SSW6)
  a 2'-deoxyribonucleoside 5'-diphosphate + [thioredoxin]-disulfide + H2O = a ribonucleoside 5'-diphosphate + [thioredoxin]-dithiol [RHEA:23252]
